One subsystem of phaeogem Ectocarpus subulatus, a genome-scale metabolic model of Ectocarpus subulatus: 5 reactions and 315 genes.

1. sn-Glycerol-3-phosphate:NAD+ 2-oxidoreductase
   glycerone phosphate + NADH + H+ -> NAD+ + sn-glycerol 3-phosphate  (cytosol)
   Genes: (EsuBft1858_5) or (EsuBft568_12) or (EsuBft628_11) or (EsuBft174_11) or (EsuBft628_11 and EsuBft628_12) or (EsuBft142_14) or (EsuBft628_12) or (EsuBft142_14 and EsuBft568_12) or (EsuBft142_13) or (EsuBft1008_3) or (EsuBft2733_3) or (EsuBft173_2) or (EsuBft1858_6) or (EsuBft142_16) or (EsuBft2733_2) or (EsuBft173_4) or (EsuBft173_5) or (EsuBft142_15) or (EsuBft173_3)

2. RXNQT-4385
   oleoyl-CoA + sn-glycerol 3-phosphate -> 1-oleoyl-sn-glycerol 3-phosphate + CoA  (cytosol)
   Genes: (EsuBft205_22) or (EsuBft2787_2) or (EsuBft654_17 and EsuBft402_15 and EsuBft57_17 and EsuBft334_4 and EsuBft1159_3 and EsuBft353_6 and EsuBft470_5 and EsuBft1359_3 and EsuBft2761_2 and EsuBft4194_2) or (EsuBft2376_4) or (EsuBft711_2 and EsuBft1579_6 and EsuBft2578_4) or (EsuBft3475_4 and EsuBft1579_7 and EsuBft5661_2 and EsuBft1028_9 and EsuBft1048_6 and EsuBft1960_3 and EsuBft507_10 and EsuBft1869_5 and EsuBft1674_5 and EsuBft2625_3 and EsuBft3790_3 and EsuBft791_18 and EsuBft4930_2 and EsuBft813_11 and EsuBft1998_5 and EsuBft123_25 and EsuBft913_2 and EsuBft1787_4 and EsuBft3301_2 and EsuBft99_22 and EsuBft1248_8 and EsuBft751_7 and EsuBft2578_5 and EsuBft838_8 and EsuBft2569_3 and EsuBft120_17 and EsuBft2912_4 and EsuBft2956_2 and EsuBft152_13 and EsuBft135_5) or (EsuBft2172_5 and EsuBft504_3 and EsuBft749_7 and EsuBft1223_2 and EsuBft2127_7 and EsuBft371_6) or (EsuBft1695_5) or (EsuBft716_3 and EsuBft60_19 and EsuBft5033_2 and EsuBft1799_6 and EsuBft773_8 and EsuBft218_16 and EsuBft1025_7 and EsuBft1144_2 and EsuBft326_5 and EsuBft280_8 and EsuBft3836_3 and EsuBft523_3 and EsuBft6333_2 and EsuBft1369_2 and EsuBft389_2 and EsuBft379_17 and EsuBft2605_2 and EsuBft851_2 and EsuBft350_3 and EsuBft3958_2 and EsuBft320_6 and EsuBft1451_7 and EsuBft635_13 and EsuBft44_6 and EsuBft707_5 and EsuBft1360_6 and EsuBft2367_4 and EsuBft1240_2) or (EsuBft1689_2 and EsuBft1243_5 and EsuBft2127_3) or (EsuBft2689_4 and EsuBft406_2) or (EsuBft1220_13 and EsuBft1394_8 and EsuBft144_14 and EsuBft218_18) or (EsuBft1068_3) or (EsuBft265_2 and EsuBft415_25 and EsuBft198_3) or (EsuBft632_5) or (EsuBft1248_6) or (EsuBft5937_2 and EsuBft455_14) or (EsuBft1516_10 and EsuBft85_22) or (EsuBft240_2 and EsuBft150_7 and EsuBft1436_8) or (EsuBft1422_3 and EsuBft1642_7 and EsuBft804_2 and EsuBft2752_3 and EsuBft179_18 and EsuBft2409_2 and EsuBft265_3 and EsuBft237_19 and EsuBft5529_2 and EsuBft375_8 and EsuBft218_10 and EsuBft889_13 and EsuBft4351_2 and EsuBft4275_2 and EsuBft1958_7 and EsuBft996_9 and EsuBft803_12 and EsuBft1026_8 and EsuBft3630_3 and EsuBft3392_4 and EsuBft671_7 and EsuBft1297_13 and EsuBft1702_3 and EsuBft2290_3 and EsuBft2264_4 and EsuBft2378_3 and EsuBft533_3 and EsuBft3021_2 and EsuBft2182_3 and EsuBft657_10 and EsuBft4113_3 and EsuBft265_15 and EsuBft3723_2 and EsuBft326_7) or (EsuBft178_18 and EsuBft1863_5 and EsuBft2261_2 and EsuBft162_7 and EsuBft1249_14 and EsuBft904_9 and EsuBft961_8 and EsuBft552_8) or (EsuBft813_2) or (EsuBft1859_5) or (EsuBft1418_8) or (EsuBft1011_6) or (EsuBft1436_2) or (EsuBft5669_2) or (EsuBft3099_2) or (EsuBft2216_2) or (EsuBft178_19) or (EsuBft326_2) or (EsuBft188_13) or (EsuBft264_17) or (EsuBft707_2) or (EsuBft5518_2) or (EsuBft2254_5) or (EsuBft299_3) or (EsuBft1028_4) or (EsuBft2093_4) or (EsuBft1019_5) or (EsuBft746_8) or (EsuBft149_4) or (EsuBft1049_3) or (EsuBft881_6) or (EsuBft3553_3) or (EsuBft1760_3) or (EsuBft205_14) or (EsuBft435_13) or (EsuBft970_3) or (EsuBft2648_4) or (EsuBft399_7) or (EsuBft262_12) or (EsuBft3795_2) or (EsuBft445_4) or (EsuBft431_20) or (EsuBft722_3) or (EsuBft1125_9) or (EsuBft613_3) or (EsuBft1667_5) or (EsuBft794_13) or (EsuBft564_8) or (EsuBft1404_7) or (EsuBft715_8) or (EsuBft2687_5) or (EsuBft1381_5) or (EsuBft99_23) or (EsuBft401_12) or (EsuBft1028_7) or (EsuBft2125_4) or (EsuBft1766_3) or (EsuBft464_13) or (EsuBft731_5) or (EsuBft672_13) or (EsuBft1030_8) or (EsuBft1609_3) or (EsuBft1654_13) or (EsuBft1842_6) or (EsuBft428_2) or (EsuBft1191_9) or (EsuBft2693_2) or (EsuBft2838_3) or (EsuBft1606_4) or (EsuBft968_4) or (EsuBft448_8) or (EsuBft1102_3) or (EsuBft199_3) or (EsuBft2494_2) or (EsuBft4100_2) or (EsuBft50_19) or (EsuBft968_2) or (EsuBft44_39) or (EsuBft528_3) or (EsuBft402_14) or (EsuBft1946_5) or (EsuBft70_24) or (EsuBft770_12) or (EsuBft227_25) or (EsuBft265_4) or (EsuBft732_5) or (EsuBft3724_2) or (EsuBft604_6) or (EsuBft1958_8) or (EsuBft351_15) or (EsuBft97_10) or (EsuBft712_9) or (EsuBft3184_3) or (EsuBft1248_7) or (EsuBft1504_6) or (EsuBft3590_2) or (EsuBft2927_2) or (EsuBft3577_2) or (EsuBft2519_4) or (EsuBft3212_2) or (EsuBft350_10) or (EsuBft1203_7) or (EsuBft2909_3) or (EsuBft1427_3) or (EsuBft112_10) or (EsuBft618_3) or (EsuBft6566_2) or (EsuBft580_15) or (EsuBft111_16) or (EsuBft3028_2) or (EsuBft1390_9) or (EsuBft2378_2) or (EsuBft312_9) or (EsuBft1201_8) or (EsuBft537_11) or (EsuBft3683_2) or (EsuBft698_5) or (EsuBft3535_3) or (EsuBft940_8) or (EsuBft476_10) or (EsuBft452_11) or (EsuBft554_2) or (EsuBft153_20) or (EsuBft419_17) or (EsuBft602_9) or (EsuBft112_12) or (EsuBft1702_5) or (EsuBft1553_7) or (EsuBft2289_4) or (EsuBft878_8) or (EsuBft1264_4) or (EsuBft44_19) or (EsuBft3074_3) or (EsuBft1885_5) or (EsuBft1705_2) or (EsuBft546_10) or (EsuBft2769_2) or (EsuBft2205_3) or (EsuBft359_17) or (EsuBft701_6) or (EsuBft624_10) or (EsuBft50_24) or (EsuBft2014_5) or (EsuBft1140_3) or (EsuBft114_5)

3. RXN-15043
   oleoyl-CoA + 1-oleoyl-sn-glycerol 3-phosphate -> bisoleoyl phosphatidate + CoA  (cytosol)
   Genes: (EsuBft564_13) or (EsuBft49_12) or (EsuBft151_13) or (EsuBft718_7 and EsuBft718_8) or (EsuBft398_10) or (EsuBft772_8) or (EsuBft532_7) or (EsuBft1348_7) or (EsuBft998_4) or (EsuBft554_25) or (EsuBft1386_3) or (EsuBft752_2) or (EsuBft878_13) or (EsuBft1112_7) or (EsuBft718_7)

4. RXN-15044
   glycerone phosphate + oleoyl-CoA -> 1-oleoyl-2-lyso-glycerone phosphate + CoA  (cytosol)
   Genes: EsuBft2376_4

5. RXN-15046
   1-oleoyl-2-lyso-glycerone phosphate + NADPH + H+ -> 1-oleoyl-sn-glycerol 3-phosphate + NADP+  (cytosol)
   Genes: EsuBft451_26

Subsystem: phosphatidate biosynthesis (yeast)